L-methionine biosynthesis via salvage pathway in Spirosoma sordidisoli

Class: Amino-acid biosynthesis. Proteins placed by automatic annotation (unreviewed entries).

Other members. Genes: EQG79_20405 (A0A4Q2UJR3)
